EMBL GEMs Rickettsia conorii str Malish 7: Murein Biosynthesis
Organism: Rickettsia conorii str Malish 7
11 reactions and 6 genes.
The model file names no subsystems; reactions are grouped by the subsystem or pathway that their identifiers have in BiGG, VMH, KEGG or MetaCyc, so a group may be only a fragment of its pathway.

reaction | equation | compartment | EC | gene rule | PMID
MDDCP5pp: Murein D,D-carboxypeptidase (murein5p3p) (periplasm) | H2O + Two linked disacharide pentapeptide and tripeptide murein units (uncrosslinked, middle of chain) => D-Alanine + Two linked disacharide tetrapeptide and tripeptide murein units (uncrosslinked, middle of chain) | periplasm | 3.4.16.4 | WP_010977173.1 | -
MPTG: Murein polymerizing transglycosylase | 2 Undecaprenyl-diphospho-N-acetylmuramoyl-(N-acetylglucosamine)-L-ala-D-glu-meso-2,6-diaminopimeloyl-D-ala-D-ala [cytosol] => 2 H+ [cytosol] + 2 Undecaprenyl diphosphate [cytosol] + Two linked disacharide pentapeptide murein units (uncrosslinked, middle of chain) [periplasm] | several | - | WP_010976911.1 or WP_010977461.1 or WP_010977809.1 or (WP_010976911.1 and WP_010977499.1) | -
MCTP1App: Murein crosslinking transpeptidase 1A:(A2pm->D-ala) (periplasm) | Two linked disacharide pentapeptide murein units (uncrosslinked, middle of chain) => D-Alanine + Two disacharide linked murein units, pentapeptide crosslinked tetrapeptide (A2pm->D-ala) (middle of chain) | periplasm | - | WP_010977459.1 or WP_010977461.1 | -
MDDCP1pp: Murein D,D-carboxypeptidase (murein5px4p) (periplasm) | H2O + Two disacharide linked murein units, pentapeptide crosslinked tetrapeptide (A2pm->D-ala) (middle of chain) => D-Alanine + Two disacharide linked murein units, tetrapeptide corsslinked tetrapeptide (A2pm->D-ala) (middle of chain) | periplasm | 3.4.16.4 | WP_010977173.1 | -
MCTP1Bpp: Murein crosslinking transpeptidase 1B:(A2pm->A2pm) (periplasm) | Two linked disacharide pentapeptide murein units (uncrosslinked, middle of chain) => D-Alanyl-D-alanine + Two disacharide linked murein units, pentapeptide corsslinked tripeptide (A2pm->A2pm) (middle of chain) | periplasm | - | WP_010977459.1 | -
MLDCP3App: Murein L,D-carboxypeptidase (murein5px3p) (periplasm) | H2O + Two disacharide linked murein units, pentapeptide corsslinked tripeptide (A2pm->A2pm) (middle of chain) => D-Alanyl-D-alanine + Two disacharide linked murein units, tripeptide crosslinked tripeptide (A2pm->A2pm) (middle of chain) | periplasm | 3.4.17.13 | - | -
MDDCP3pp: Murein D,D-carboxypeptidase (murein5p5p) (periplasm) | H2O + Two linked disacharide pentapeptide murein units (uncrosslinked, middle of chain) => D-Alanine + Two linked disacharide pentapeptide and tetrapeptide murein units (uncrosslinked, middle of chain) | periplasm | 3.4.16.4 | WP_010977173.1 | -
MDDCP4pp: Murein D,D-carboxypeptidase (murein5p4p) (periplasm) | H2O + Two linked disacharide pentapeptide and tetrapeptide murein units (uncrosslinked, middle of chain) => D-Alanine + Two linked disacharide tetrapeptide murein units (uncrosslinked, middle of chain) | periplasm | 3.4.16.4 | WP_010977173.1 | -
MPTG2: Murein polymerizing transglycosylase 2 (three linked units) | Undecaprenyl-diphospho-N-acetylmuramoyl-(N-acetylglucosamine)-L-ala-D-glu-meso-2,6-diaminopimeloyl-D-ala-D-ala [cytosol] + Two linked disacharide pentapeptide murein units (uncrosslinked, middle of chain) [periplasm] => H+ [cytosol] + Undecaprenyl diphosphate [cytosol] + Three linked disacharide pentapeptide murein units (uncrosslinked, middle of chain) [periplasm] | several | - | WP_010976911.1 or (WP_010976911.1 and WP_010977499.1) | -
MCTP2App: Murein crosslinking transpeptidase 1A:(A2pm->D-ala) (periplasm) | Three linked disacharide pentapeptide murein units (uncrosslinked, middle of chain) => 2 D-Alanine + Three disacharide linked murein units (pentapeptide crosslinked tetrapeptide (A2pm->D-ala) tetrapeptide corsslinked tetrapeptide (A2pm->D-ala)) (middle of chain) | periplasm | - | WP_010977459.1 or WP_010977461.1 | -
MDDCP2pp: Murein D,D-carboxypeptidase (murein5px4px4p) (periplasm) | H2O + Three disacharide linked murein units (pentapeptide crosslinked tetrapeptide (A2pm->D-ala) tetrapeptide corsslinked tetrapeptide (A2pm->D-ala)) (middle of chain) => D-Alanine + Three disacharide linked murein units (tetrapeptide crosslinked tetrapeptide (A2pm->D-ala) & tetrapeptide corsslinked tetrapeptide (A2pm->D-ala)) (middle of chain) | periplasm | 3.4.16.4 | WP_010977173.1 | -

Genes: WP_010977459.1, WP_010977461.1, WP_010977173.1, WP_010976911.1, WP_010977809.1, WP_010977499.1